Organism: Panicum hallii
Source: PhalliiCyc enzyme list, placed on PMN pathways by enzyme name (computationally predicted pathway/genome database)

Reactions in order:
1. a (2R,3S,4S)-leucoanthocyanidin + 2-oxoglutarate + dioxygen => a (4S)- 2,3-dehydroflavan-3,4-diol + succinate + CO2 + H2O (EC 1.14.20.4)
   enzyme: Anthocyanidin synthase, encoded by Pahal.2G170900, Pahal.1G000500, Pahal.5G103100
2. a (4S)- 2,3-dehydroflavan-3,4-diol + H+ => an anthocyanidin with a 3-hydroxy group + H2O (spontaneous)
3. an anthocyanidin with a 3-hydroxy group + 2 NAD(P)H + H+ => a (2R,3R)-flavan-3-ol + 2 NAD(P)+ (EC 1.3.1.77)
   enzyme: anthocyanidin reductase, encoded by Pahal.2G438800
4. a (2R,3R)-flavan-3-ol + UDP-α-D-glucose => a (2R,3R)-flavan-3-ol-3'-O-glucoside + UDP + H+ (EC 2.4.1)
   no enzyme is linked to this step in the database
5. a (2R,3S,4S)-leucoanthocyanidin + NADPH + H+ => a (2R,3S)-flavan-3-ol + NADP+ + H2O (EC 1.17.1.3)
   no enzyme is linked to this step in the database
6. a (2R,3S)-flavan-3-ol + UDP-α-D-glucose => a (2R,3S)-flavan-3-ol-3'-O-glucoside + UDP + H+ (EC 2.4.1)
   no enzyme is linked to this step in the database
7. a (2R,3R)-flavan-3-ol-3'-O-glucoside + a (2R,3S)-flavan-3-ol-3'-O-glucoside + dioxygen => a proanthocyanidin + 2 H2O + 2 β-D-glucopyranose
   no enzyme is linked to this step in the database
   follows step 4

Genes (4): Pahal.2G170900, Pahal.1G000500, Pahal.5G103100, Pahal.2G438800

The pathway described above is: proanthocyanidins biosynthesis from flavanols

Identifier: PWY-641
Pathway class: Proanthocyanidin Biosynthesis
Linked pathways: an anthocyanidin -> anthocyanin biosynthesis; (2R,3S,4S)-leucocyanidin -> leucopelargonidin and leucocyanidin biosynthesis; (2R,3S,4S)-leucopelargonidin -> leucopelargonidin and leucocyanidin biosynthesis
Evidence in the reference record: experimental
References: PMID 12376625, 12368498, 11549766, 11283341

Summary (from the reference record of this pathway):
Proanthocyanin biosynthesis occurs in Arabidopsis mainly in the seed coat. Proanthocyanidin is a condensed tannin, or polymeric flavonol.
